A KEGG organism pathway
Organism: Methanosarcina mangrovi (Prokaryotes > Archaea > Methanobacteriota > Methanosarcina)
Projected from a reference pathway through KEGG orthologs, so not all of it need apply to this organism.
Only part of this genome's gene assignments is listed here.

Reactions:
Propanoyl-CoA => 2-Oxobutanoate. 2 Oxidized ferredoxin + 2-Oxobutanoate + CoA <=> 2 Reduced ferredoxin + Propanoyl-CoA + CO2 + 2 H+ (R01199, EC 1.2.7.1). Catalysed by pyruvate ferredoxin oxidoreductase alpha subunit: porA (ACSAZL_20350).
Propanoyl phosphate <=> Propanoyl-CoA. Propanoyl-CoA + Orthophosphate <=> Propanoyl phosphate + CoA (R00921, EC 2.3.1.8). Catalysed by phosphate acetyltransferase: pta (ACSAZL_03555).

Name of this pathway: Propanoate metabolism - Methanosarcina mangrovi
KEGG pathway mmaj00640
Class: Metabolism > Carbohydrate metabolism
